One subsystem of EMBL GEMs Variovorax soli NBRC 106424, a genome-scale metabolic model of Variovorax soli NBRC 106424: 174 reactions and 120 genes (part 1 of 2).
The model file names no subsystems; reactions are grouped by the subsystem or pathway that their identifiers have in BiGG, VMH, KEGG or MetaCyc, so a group may be only a fragment of its pathway.

reaction | equation | compartment | EC | gene rule | PMID
2-Acyl-sn-glycero-3-phosphatidate (n-C12:0) transporter via facilitated diffusion (periplasm) | 2-dodecanoyl-sn-glycerol 3-phosphate [periplasm] => 2-dodecanoyl-sn-glycerol 3-phosphate [cytosol] | several | - | WP_068643203.1 or WP_068644826.1 | -
2-Acyl-sn-glycero-3-phosphatidate (n-C14:0) transporter via facilitated diffusion (periplasm) | 2-tetradecanoyl-sn-glycerol 3-phosphate [periplasm] => 2-tetradecanoyl-sn-glycerol 3-phosphate [cytosol] | several | - | WP_068643203.1 or WP_068644826.1 | -
2-Acyl-sn-glycero-3-phosphatidate (n-C14:1) transporter via facilitated diffusion (periplasm) | 2-tetradec-7-enoyl-sn-glycerol 3-phosphate [periplasm] => 2-tetradec-7-enoyl-sn-glycerol 3-phosphate [cytosol] | several | - | WP_068643203.1 or WP_068644826.1 | -
2-Acyl-sn-glycero-3-phosphatidate (n-C16:0) transporter via facilitated diffusion (periplasm) | 2-hexadecanoyl-sn-glycerol 3-phosphate [periplasm] => 2-hexadecanoyl-sn-glycerol 3-phosphate [cytosol] | several | - | WP_068643203.1 or WP_068644826.1 | -
2-Acyl-sn-glycero-3-phosphatidate (n-C16:1) transporter via facilitated diffusion (periplasm) | 2-hexadec-9-enoyl-sn-glycerol 3-phosphate [periplasm] => 2-hexadec-9-enoyl-sn-glycerol 3-phosphate [cytosol] | several | - | WP_068643203.1 or WP_068644826.1 | -
2-Acyl-sn-glycero-3-phosphatidate (n-C18:0) transporter via facilitated diffusion (periplasm) | 2-octadecanoyl-sn-glycerol 3-phosphate [periplasm] => 2-octadecanoyl-sn-glycerol 3-phosphate [cytosol] | several | - | WP_068643203.1 or WP_068644826.1 | -
2-Acyl-sn-glycero-3-phosphatidate (n-C18:1) transporter via facilitated diffusion (periplasm) | 2-octadec-11-enoyl-sn-glycerol 3-phosphate [periplasm] => 2-octadec-11-enoyl-sn-glycerol 3-phosphate [cytosol] | several | - | WP_068643203.1 or WP_068644826.1 | -
2-Acyl-sn-glycero-3-phosphoethanolamine (n-C12:0) transporter via facilitated diffusion (periplasm) | 2-Acyl-sn-glycero-3-phosphoethanolamine (n-C12:0) [periplasm] => 2-Acyl-sn-glycero-3-phosphoethanolamine (n-C12:0) [cytosol] | several | - | WP_068643203.1 or WP_068644826.1 | -
2-Acyl-sn-glycero-3-phosphoethanolamine (n-C14:0) transporter via facilitated diffusion (periplasm) | 2-Acyl-sn-glycero-3-phosphoethanolamine (n-C14:0) [periplasm] => 2-Acyl-sn-glycero-3-phosphoethanolamine (n-C14:0) [cytosol] | several | - | WP_068643203.1 or WP_068644826.1 | -
2-Acyl-sn-glycero-3-phosphoethanolamine (n-C14:1) transporter via facilitated diffusion (periplasm) | 2-Acyl-sn-glycero-3-phosphoethanolamine (n-C14:1) [periplasm] => 2-Acyl-sn-glycero-3-phosphoethanolamine (n-C14:1) [cytosol] | several | - | WP_068643203.1 or WP_068644826.1 | -
2-Acyl-sn-glycero-3-phosphoethanolamine (n-C16:0) transporter via facilitated diffusion (periplasm) | 2-Acyl-sn-glycero-3-phosphoethanolamine (n-C16:0) [periplasm] => 2-Acyl-sn-glycero-3-phosphoethanolamine (n-C16:0) [cytosol] | several | - | WP_068643203.1 or WP_068644826.1 | -
2-Acyl-sn-glycero-3-phosphoethanolamine (n-C16:1) transporter via facilitated diffusion (periplasm) | 2-Acyl-sn-glycero-3-phosphoethanolamine (n-C16:1) [periplasm] => 2-Acyl-sn-glycero-3-phosphoethanolamine (n-C16:1) [cytosol] | several | - | WP_068643203.1 or WP_068644826.1 | -
2-Acyl-sn-glycero-3-phosphoethanolamine (n-C18:0) transporter via facilitated diffusion (periplasm) | 2-Acyl-sn-glycero-3-phosphoethanolamine (n-C18:0) [periplasm] => 2-Acyl-sn-glycero-3-phosphoethanolamine (n-C18:0) [cytosol] | several | - | WP_068643203.1 or WP_068644826.1 | -
2-Acyl-sn-glycero-3-phosphoethanolamine (n-C18:1) transporter via facilitated diffusion (periplasm) | 2-Acyl-sn-glycero-3-phosphoethanolamine (n-C18:1) [periplasm] => 2-Acyl-sn-glycero-3-phosphoethanolamine (n-C18:1) [cytosol] | several | - | WP_068643203.1 or WP_068644826.1 | -
2-Acyl-sn-glycero-3-phosphoglycerol (n-C12:0) transporter via facilitated diffusion (periplasm) | 2-Acyl-sn-glycero-3-phosphoglycerol (n-C12:0) [periplasm] => 2-Acyl-sn-glycero-3-phosphoglycerol (n-C12:0) [cytosol] | several | - | WP_068643203.1 or WP_068644826.1 | -
2-Acyl-sn-glycero-3-phosphoglycerol (n-C14:0) transporter via facilitated diffusion (periplasm) | 2-Acyl-sn-glycero-3-phosphoglycerol (n-C14:0) [periplasm] => 2-Acyl-sn-glycero-3-phosphoglycerol (n-C14:0) [cytosol] | several | - | WP_068643203.1 or WP_068644826.1 | -
2-Acyl-sn-glycero-3-phosphoglycerol (n-C14:1) transporter via facilitated diffusion (periplasm) | 2-Acyl-sn-glycero-3-phosphoglycerol (n-C14:1) [periplasm] => 2-Acyl-sn-glycero-3-phosphoglycerol (n-C14:1) [cytosol] | several | - | WP_068643203.1 or WP_068644826.1 | -
2-Acyl-sn-glycero-3-phosphoglycerol (n-C16:0) transporter via facilitated diffusion (periplasm) | 2-Acyl-sn-glycero-3-phosphoglycerol (n-C16:0) [periplasm] => 2-Acyl-sn-glycero-3-phosphoglycerol (n-C16:0) [cytosol] | several | - | WP_068643203.1 or WP_068644826.1 | -
2-Acyl-sn-glycero-3-phosphoglycerol (n-C16:1) transporter via facilitated diffusion (periplasm) | 2-Acyl-sn-glycero-3-phosphoglycerol (n-C16:1) [periplasm] => 2-Acyl-sn-glycero-3-phosphoglycerol (n-C16:1) [cytosol] | several | - | WP_068643203.1 or WP_068644826.1 | -
2-Acyl-sn-glycero-3-phosphoglycerol (n-C18:0) transporter via facilitated diffusion (periplasm) | 2-Acyl-sn-glycero-3-phosphoglycerol (n-C18:0) [periplasm] => 2-Acyl-sn-glycero-3-phosphoglycerol (n-C18:0) [cytosol] | several | - | WP_068643203.1 or WP_068644826.1 | -
2-Acyl-sn-glycero-3-phosphoglycerol (n-C18:1) transporter via facilitated diffusion (periplasm) | 2-Acyl-sn-glycero-3-phosphoglycerol (n-C18:1) [periplasm] => 2-Acyl-sn-glycero-3-phosphoglycerol (n-C18:1) [cytosol] | several | - | WP_068643203.1 or WP_068644826.1 | -
2DHGLCNkt tpp | H+ [periplasm] + 2-Dehydro-D-gluconate [periplasm] => H+ [cytosol] + 2-Dehydro-D-gluconate [cytosol] | several | - | - | -
3,4DHBZ1t LPAREN pp RPAREN | H+ [periplasm] + 3,4-Dihydroxybenzoate [periplasm] <=> H+ [cytosol] + 3,4-Dihydroxybenzoate [cytosol] | several | - | WP_068641504.1 | -
DHCINM transport via diffusion   periplasm | 3,4-Dihydroxy-trans-cinnamate [periplasm] <=> 3,4-Dihydroxy-trans-cinnamate [cytosol] | several | - | - | -
3OXOADPt LPAREN pp RPAREN | H+ [periplasm] + 3-Oxoadipate [periplasm] <=> H+ [cytosol] + 3-Oxoadipate [cytosol] | several | - | WP_068641240.1 | -
4 hydroxyphenylacetate transport in via proton symport periplasm | H+ [periplasm] + 4-Hydroxyphenylacetate [periplasm] => H+ [cytosol] + 4-Hydroxyphenylacetate [cytosol] | several | - | WP_068640517.1 or WP_068642270.1 or WP_068645264.1 or WP_068645496.1 | -
Acetate reversible transport via proton symport (periplasm) | Acetate [periplasm] + H+ [periplasm] <=> Acetate [cytosol] + H+ [cytosol] | several | - | WP_068641352.1 or WP_068643303.1 | -
Na+/Acetate symport (periplasm) | Acetate [periplasm] + Sodium [periplasm] <=> Acetate [cytosol] + Sodium [cytosol] | several | - | WP_068643303.1 | -
Adenine transport via proton symport (reversible) (periplasm) | Adenine [periplasm] + H+ [periplasm] <=> Adenine [cytosol] + H+ [cytosol] | several | - | WP_084242059.1 | -
D-alanyl-D-alanine (DalaDala) transport via ABC system (periplasm) | ATP [cytosol] + H2O [cytosol] + D-Alanyl-D-alanine [periplasm] => ADP [cytosol] + D-Alanyl-D-alanine [cytosol] + H+ [cytosol] + Phosphate [cytosol] | several | - | (WP_068640476.1 and WP_068640477.1 and WP_068640478.1 and WP_068640479.1 and WP_068640480.1) or (WP_068640477.1 and WP_068640478.1 and WP_068640479.1 and WP_068640480.1 and WP_068644895.1) | -
Allantoin transport in via proton symport (periplasm) | Allantoin [periplasm] + H+ [periplasm] <=> Allantoin [cytosol] + H+ [cytosol] | several | - | WP_068640986.1 | -
Arsenite transporter via sodium antiport (periplasm) | Arsenite [cytosol] + Sodium [periplasm] => Sodium [cytosol] + Arsenite [periplasm] | several | - | WP_068644981.1 | -
L-aspartate transport via ABC system (periplasm) | ATP [cytosol] + H2O [cytosol] + L-Aspartate [periplasm] => ADP [cytosol] + L-Aspartate [cytosol] + H+ [cytosol] + Phosphate [cytosol] | several | 3.6.3.21 | WP_068639987.1 and WP_068643660.1 and WP_068643661.1 and WP_068643667.1 | -
Aspartate transport via proton symport (2 H) (periplasm) | L-Aspartate [periplasm] + 2 H+ [periplasm] => L-Aspartate [cytosol] + 2 H+ [cytosol] | several | - | WP_068641352.1 | -
L-aspartate transport in via proton symport (periplasm) | L-Aspartate [periplasm] + H+ [periplasm] => L-Aspartate [cytosol] + H+ [cytosol] | several | - | WP_068639947.1 | -
Butanesulfonate transport via ABC system (periplasm) | ATP [cytosol] + H2O [cytosol] + Butanesulfonate [periplasm] => ADP [cytosol] + Butanesulfonate [cytosol] + H+ [cytosol] + Phosphate [cytosol] | several | - | (WP_068641632.1 and WP_068642192.1 and WP_068643053.1) or (WP_068641632.1 and WP_068642192.1 and WP_068644517.1) or (WP_068641635.1 and WP_068645215.1 and WP_068645598.1) or (WP_068641647.1 and WP_068642192.1 and WP_068643053.1) or (WP_068641647.1 and WP_068642192.1 and WP_068644517.1) | -
Butyrate transport via proton symport, reversible (periplasm) | Butyrate (n-C4:0) [periplasm] + H+ [periplasm] <=> Butyrate (n-C4:0) [cytosol] + H+ [cytosol] | several | - | WP_068643303.1 | -
Butyrate transport via sodium symport (periplasm) | Butyrate (n-C4:0) [periplasm] + Sodium [periplasm] => Butyrate (n-C4:0) [cytosol] + Sodium [cytosol] | several | - | WP_068643303.1 | -
Benzaldehyde transport in via proton symport (periplasm) | H+ [periplasm] + Benzaldehyde [periplasm] => H+ [cytosol] + Benzaldehyde [cytosol] | several | - | - | -
Benzoate transport in via proton symport (periplasm) | H+ [periplasm] + Benzoate [periplasm] => H+ [cytosol] + Benzoate [cytosol] | several | - | WP_068641352.1 or WP_084241654.1 | -
L-Cysteinylglycine (Cys-Gly) transport via ABC system (periplasm) | ATP [cytosol] + H2O [cytosol] + Cys-Gly [periplasm] => ADP [cytosol] + Cys-Gly [cytosol] + H+ [cytosol] + Phosphate [cytosol] | several | - | (WP_068640476.1 and WP_068640477.1 and WP_068640478.1 and WP_068640479.1 and WP_068640480.1) or (WP_068640477.1 and WP_068640478.1 and WP_068640479.1 and WP_068640480.1 and WP_068644895.1) | -
CO2 transporter via diffusion (periplasm) | CO2 [periplasm] <=> CO2 [cytosol] | several | - | none (spontaneous) | -
Conyferyl alcohol transport via diffusion   periplasm | Coniferol [periplasm] <=> Coniferol [cytosol] | several | - | - | -
L-carnitine transport via ABC system (periplasm) | ATP [cytosol] + H2O [cytosol] + L-Carnitine [periplasm] => ADP [cytosol] + L-Carnitine [cytosol] + H+ [cytosol] + Phosphate [cytosol] | several | - | WP_068643682.1 and WP_068643683.1 and WP_084241889.1 | -
L-carnitine outward transport (H+ antiport) | L-Carnitine [periplasm] + H+ [periplasm] <=> L-Carnitine [cytosol] + H+ [cytosol] | several | - | WP_068640761.1 or WP_068642305.1 | -
D-carnitine transport via ABC system (periplasm) | ATP [cytosol] + H2O [cytosol] + D-Carnitine [periplasm] => ADP [cytosol] + D-Carnitine [cytosol] + H+ [cytosol] + Phosphate [cytosol] | several | - | WP_068643682.1 and WP_068643683.1 and WP_084241889.1 | -
D-carnitine outward transport (H+ antiport) | D-Carnitine [periplasm] + H+ [periplasm] <=> D-Carnitine [cytosol] + H+ [cytosol] | several | - | WP_068640761.1 or WP_068642305.1 | -
Crotonobetaine transport via ABC system (periplasm) | ATP [cytosol] + H2O [cytosol] + Crotonobetaine [periplasm] => ADP [cytosol] + Crotonobetaine [cytosol] + H+ [cytosol] + Phosphate [cytosol] | several | - | WP_068643682.1 and WP_068643683.1 and WP_084241889.1 | -
Cronobetaine outward transport (H+ antiport) | Crotonobetaine [periplasm] + H+ [periplasm] <=> Crotonobetaine [cytosol] + H+ [cytosol] | several | - | WP_068640761.1 or WP_068642305.1 | -
D-alanine transport in via proton symport (periplasm) | D-Alanine [periplasm] + H+ [periplasm] => D-Alanine [cytosol] + H+ [cytosol] | several | - | - | -
D-arabinose transport via proton antiport (periplasm) | H+ [periplasm] + D Arabinose [cytosol] => H+ [cytosol] + D Arabinose [periplasm] | several | - | WP_068640649.1 or WP_068644034.1 or WP_068644641.1 | -
D-lactate transport via proton symport (periplasm) | H+ [periplasm] + D-Lactate [periplasm] <=> H+ [cytosol] + D-Lactate [cytosol] | several | - | WP_068643194.1 | -
Ethanesulfonate transport via ABC system (periplasm) | ATP [cytosol] + H2O [cytosol] + Ethanesulfonate [periplasm] => ADP [cytosol] + Ethanesulfonate [cytosol] + H+ [cytosol] + Phosphate [cytosol] | several | - | (WP_068641632.1 and WP_068641635.1 and WP_068642192.1) or (WP_068641635.1 and WP_068645215.1 and WP_068645598.1) or (WP_068645214.1 and WP_068645215.1 and WP_068645216.1) | -
Ethanol reversible transport via diffusion (periplasm) | Ethanol [periplasm] <=> Ethanol [cytosol] | several | - | none (spontaneous) | -
Fatty-acid--CoA ligase (isobutanoate transport via vectoral Co-A coupling) | ATP [cytosol] + CoA [cytosol] + H+ [periplasm] + Isobutyrate [periplasm] => AMP [cytosol] + H+ [cytosol] + Diphosphate [cytosol] + Isobutyryl-CoA [cytosol] | several | - | - | -
Iron (II) transport via ABC system (GTP) (periplasm) | GTP [cytosol] + H2O [cytosol] + Fe2+ [periplasm] => Fe2+ [cytosol] + GDP [cytosol] + H+ [cytosol] + Phosphate [cytosol] | several | - | WP_068643783.1 | -
Iron (III) transport via ABC system (GTP) (periplasm) | GTP [cytosol] + H2O [cytosol] + Fe3+ [periplasm] => Fe3+ [cytosol] + GDP [cytosol] + H+ [cytosol] + Phosphate [cytosol] | several | - | WP_068643783.1 | -
Enterochelin transport2 via ABC system periplasm | ATP [cytosol] + Enterochelin [cytosol] + H2O [cytosol] => ADP [cytosol] + H+ [cytosol] + Phosphate [cytosol] + Enterochelin [periplasm] | several | - | WP_084242083.1 | -
Enterochelin transport (secretion) | Enterochelin [cytosol] + H+ [periplasm] => H+ [cytosol] + Enterochelin [periplasm] | several | - | WP_068643979.1 | -
Fumarate transport via proton symport (2 H) (periplasm) | Fumarate [periplasm] + 2 H+ [periplasm] => Fumarate [cytosol] + 2 H+ [cytosol] | several | - | WP_068641352.1 | -
Sn-glycerol-3-phosphocholine transport via ABC system (periplasm) | ATP [cytosol] + H2O [cytosol] + Sn-Glycero-3-phosphocholine [periplasm] => ADP [cytosol] + Sn-Glycero-3-phosphocholine [cytosol] + H+ [cytosol] + Phosphate [cytosol] | several | - | (WP_068640659.1 and WP_068640660.1 and WP_068640661.1 and WP_068640662.1) or (WP_068640660.1 and WP_068640661.1 and WP_068640662.1 and WP_068643549.1) | -
Sn-glycerol-3-phosphoethanolamine transport via ABC system (periplasm) | ATP [cytosol] + H2O [cytosol] + Sn-Glycero-3-phosphoethanolamine [periplasm] => ADP [cytosol] + Sn-Glycero-3-phosphoethanolamine [cytosol] + H+ [cytosol] + Phosphate [cytosol] | several | - | (WP_068640659.1 and WP_068640660.1 and WP_068640661.1 and WP_068640662.1) or (WP_068640660.1 and WP_068640661.1 and WP_068640662.1 and WP_068643549.1) | -
Sn-glycerol-3-phosphoglycerol transport via ABC system (periplasm) | ATP [cytosol] + H2O [cytosol] + Glycerophosphoglycerol [periplasm] => ADP [cytosol] + Glycerophosphoglycerol [cytosol] + H+ [cytosol] + Phosphate [cytosol] | several | - | (WP_068640659.1 and WP_068640660.1 and WP_068640661.1 and WP_068640662.1) or (WP_068640660.1 and WP_068640661.1 and WP_068640662.1 and WP_068643549.1) | -
Sn-glycerol-3-phosphoethanolamine transport via ABC system (periplasm) | ATP [cytosol] + H2O [cytosol] + Sn-Glycero-3-phospho-1-inositol [periplasm] => ADP [cytosol] + Sn-Glycero-3-phospho-1-inositol [cytosol] + H+ [cytosol] + Phosphate [cytosol] | several | - | (WP_068640659.1 and WP_068640660.1 and WP_068640661.1 and WP_068640662.1) or (WP_068640660.1 and WP_068640661.1 and WP_068640662.1 and WP_068643549.1) | -
Sn-glycerol-3-phosphoserine transport via ABC system (periplasm) | ATP [cytosol] + H2O [cytosol] + Glycerophosphoserine [periplasm] => ADP [cytosol] + Glycerophosphoserine [cytosol] + H+ [cytosol] + Phosphate [cytosol] | several | - | (WP_068640659.1 and WP_068640660.1 and WP_068640661.1 and WP_068640662.1) or (WP_068640660.1 and WP_068640661.1 and WP_068640662.1 and WP_068643549.1) | -
D-galactose transport via ABC system (periplasm) | ATP [cytosol] + H2O [cytosol] + D-Galactose [periplasm] => ADP [cytosol] + D-Galactose [cytosol] + H+ [cytosol] + Phosphate [cytosol] | several | 3.6.3.17 | (WP_068642701.1 and WP_068643855.1 and WP_068643861.1) or (WP_068643851.1 and WP_068643852.1 and WP_068643855.1 and WP_068643861.1) or (WP_068643851.1 and WP_068643852.1 and WP_068643855.1 and WP_068644567.1) | -
D-galacturonate transport via proton symport, reversible (periplasm) | D-Galacturonate [periplasm] + H+ [periplasm] <=> D-Galacturonate [cytosol] + H+ [cytosol] | several | - | WP_068644886.1 | -
D-glucuronate transport via proton symport, reversible (periplasm) | D-Glucuronate [periplasm] + H+ [periplasm] <=> D-Glucuronate [cytosol] + H+ [cytosol] | several | - | WP_068644886.1 | -
L-glutamine transport via ABC system (periplasm) | ATP [cytosol] + H2O [cytosol] + L-Glutamine [periplasm] => ADP [cytosol] + L-Glutamine [cytosol] + H+ [cytosol] + Phosphate [cytosol] | several | 3.6.3.21 | (WP_068641619.1 and WP_068645329.1) or (WP_068640926.1 and WP_068641617.1 and WP_068645329.1) or (WP_068641617.1 and WP_068641619.1 and WP_068645329.1) | -
L-glutamate transport via ABC system (periplasm) | ATP [cytosol] + H2O [cytosol] + L-Glutamate [periplasm] => ADP [cytosol] + L-Glutamate [cytosol] + H+ [cytosol] + Phosphate [cytosol] | several | 3.6.3.21 | WP_068639987.1 and WP_068643660.1 and WP_068643661.1 and WP_068643667.1 | -
L-glutamate transport via proton symport, reversible (periplasm) | L-Glutamate [periplasm] + H+ [periplasm] <=> L-Glutamate [cytosol] + H+ [cytosol] | several | - | WP_068639947.1 | -
Sn-Glycerol 2-phosphate transport via ABC system (periplasm) | ATP [cytosol] + H2O [cytosol] + Glycerol 2-phosphate [periplasm] => ADP [cytosol] + Glycerol 2-phosphate [cytosol] + H+ [cytosol] + Phosphate [cytosol] | several | - | WP_068640660.1 and WP_068640661.1 and WP_068640662.1 and WP_068643549.1 | -
Sn-Glycerol 3-phosphate transport via ABC system (periplasm) | ATP [cytosol] + H2O [cytosol] + Glycerol 3-phosphate [periplasm] => ADP [cytosol] + Glycerol 3-phosphate [cytosol] + H+ [cytosol] + Phosphate [cytosol] | several | 3.6.3.20 | (WP_068640659.1 and WP_068640660.1 and WP_068640661.1 and WP_068640662.1) or (WP_068640660.1 and WP_068640661.1 and WP_068640662.1 and WP_068643549.1) | -
Glycolate transport via proton symport, reversible (periplasm) | Glycolate [periplasm] + H+ [periplasm] <=> Glycolate [cytosol] + H+ [cytosol] | several | - | WP_068643194.1 | -
Glycerol transport via channel (periplasm) | Glycerol [cytosol] <=> Glycerol [periplasm] | several | - | none (spontaneous) | -
H2O transport via diffusion (periplasm) | H2O [periplasm] <=> H2O [cytosol] | several | - | WP_068641824.1 (can also be spontaneous) | -
L-histidine transport via ABC system (periplasm) | ATP [cytosol] + H2O [cytosol] + L-Histidine [periplasm] => ADP [cytosol] + H+ [cytosol] + L-Histidine [cytosol] + Phosphate [cytosol] | several | 3.6.3.21 | WP_068641619.1 and WP_068645329.1 | -
L-histidine reversible transport via proton symport (periplasm) | H+ [periplasm] + L-Histidine [periplasm] <=> H+ [cytosol] + L-Histidine [cytosol] | several | - | WP_068640028.1 | -
L-isoleucine transport via ABC system (periplasm) | ATP [cytosol] + H2O [cytosol] + L-Isoleucine [periplasm] => ADP [cytosol] + H+ [cytosol] + L-Isoleucine [cytosol] + Phosphate [cytosol] | several | - | (WP_068639773.1 and WP_068640233.1 and WP_068640865.1 and WP_068640866.1 and WP_068640867.1) or (WP_068639773.1 and WP_068640864.1 and WP_068640865.1 and WP_068640866.1 and WP_068640867.1) or (WP_068640047.1 and WP_068640866.1 and WP_068640867.1 and WP_068644273.1 and WP_084242121.1) or (WP_068640233.1 and WP_068640865.1 and WP_068640866.1 and WP_068640867.1 and WP_068644289.1) or (WP_068640233.1 and WP_068640865.1 and WP_068640866.1 and WP_068641517.1 and WP_068644289.1) or (WP_068640233.1 and WP_068640865.1 and WP_068640867.1 and WP_068644289.1 and WP_068644461.1) or (WP_068640865.1 and WP_068640866.1 and WP_068640867.1 and WP_068644289.1 and WP_084242121.1) or (WP_068640865.1 and WP_068644272.1 and WP_068644274.1 and WP_068644275.1 and WP_068645568.1) | -
Isethionate transport via ABC system (periplasm) | ATP [cytosol] + H2O [cytosol] + Isethionic acid [periplasm] => ADP [cytosol] + H+ [cytosol] + Isethionic acid [cytosol] + Phosphate [cytosol] | several | - | (WP_068641632.1 and WP_068641635.1 and WP_068642192.1) or (WP_068641632.1 and WP_068642192.1 and WP_068643053.1) or (WP_068641632.1 and WP_068642192.1 and WP_068644517.1) or (WP_068641635.1 and WP_068645215.1 and WP_068645598.1) or (WP_068641647.1 and WP_068642192.1 and WP_068643053.1) or (WP_068641647.1 and WP_068642192.1 and WP_068644517.1) or (WP_068645214.1 and WP_068645215.1 and WP_068645216.1) | -
KDO(2)-lipid IV A transport via ABC system (periplasm) | ATP [cytosol] + H2O [cytosol] + KDO(2)-lipid IV(A) [cytosol] => ADP [cytosol] + H+ [cytosol] + Phosphate [cytosol] + KDO(2)-lipid IV(A) [periplasm] | several | - | WP_068639808.1 or WP_068643845.1 | -
Lactose transport via proton aniport (periplasm) | Lactose [cytosol] + H+ [periplasm] => H+ [cytosol] + Lactose [periplasm] | several | - | WP_068640649.1 or WP_068641508.1 or WP_068644641.1 | -
L-leucine transport via ABC system (periplasm) | ATP [cytosol] + H2O [cytosol] + L-Leucine [periplasm] => ADP [cytosol] + H+ [cytosol] + L-Leucine [cytosol] + Phosphate [cytosol] | several | - | (WP_068640233.1 and WP_068640865.1 and WP_068640866.1 and WP_068640867.1) or (WP_068639773.1 and WP_068640233.1 and WP_068640865.1 and WP_068640866.1 and WP_068640867.1) or (WP_068639773.1 and WP_068640233.1 and WP_068640865.1 and WP_068640866.1 and WP_068641517.1) or (WP_068639773.1 and WP_068640233.1 and WP_068640865.1 and WP_068640867.1 and WP_068644461.1) or (WP_068639773.1 and WP_068640864.1 and WP_068640865.1 and WP_068640866.1 and WP_068640867.1) or (WP_068639773.1 and WP_068640865.1 and WP_068640866.1 and WP_068640867.1 and WP_084242121.1) or (WP_068640047.1 and WP_068640866.1 and WP_068640867.1 and WP_068644273.1 and WP_084242121.1) or (WP_068640233.1 and WP_068640865.1 and WP_068640866.1 and WP_068640867.1 and WP_068644289.1) or (WP_068640233.1 and WP_068640865.1 and WP_068640866.1 and WP_068641517.1 and WP_068644289.1) or (WP_068640233.1 and WP_068640865.1 and WP_068640867.1 and WP_068644289.1 and WP_068644461.1) or (WP_068640865.1 and WP_068640866.1 and WP_068640867.1 and WP_068644289.1 and WP_084242121.1) or (WP_068640865.1 and WP_068644272.1 and WP_068644274.1 and WP_068644275.1 and WP_068645568.1) | -
L-lactate reversible transport via proton symport (periplasm) | H+ [periplasm] + L-Lactate [periplasm] <=> H+ [cytosol] + L-Lactate [cytosol] | several | - | WP_068643194.1 | -
D-Malate transport via proton symport (2 H) (periplasm) | 2 H+ [periplasm] + D-Malate [periplasm] => 2 H+ [cytosol] + D-Malate [cytosol] | several | - | WP_068641352.1 | -
Malate transport via proton symport (2 H) (periplasm) | 2 H+ [periplasm] + L-Malate [periplasm] => 2 H+ [cytosol] + L-Malate [cytosol] | several | - | WP_068641352.1 | -
Methanol reversible transport via diffusion (periplasm) | Methanol [periplasm] <=> Methanol [cytosol] | several | - | none (spontaneous) | -
Manganese (Mn+2) transport in via proton symport (periplasm) | H+ [periplasm] + Mn2+ [periplasm] => H+ [cytosol] + Mn2+ [cytosol] | several | - | - | -

Subsystem: Transport, Inner Membrane